Organism: Sulfuricurvum kujiense DSM 16994. Proteins placed by automatic annotation (unreviewed entries).

Member. Genes: Sulku_2048 (E4U2U4)
  C-terminal L-cysteinyl-[HypE protein] + carbamoyl phosphate + ATP + H2O = C-terminal S-carboxamide-L-cysteinyl-[HypE protein] + AMP + phosphate + diphosphate + H(+) [RHEA:55636]

Pathway: [NiFe] hydrogenase maturation (protein modification) in Sulfuricurvum kujiense DSM 16994.
